Pathway: Non-homologous end-joining - Paraflavitalea soli
KEGG pathway pseg03450
Organism: Paraflavitalea soli (Prokaryotes > Bacteria > Bacteroidota > Paraflavitalea)
The steps and any description are KEGG's general ones. This genome's genes are matched to them by orthology.
Class: Genetic Information Processing > Replication and repair

Nonhomologous end joining (NHEJ) eliminates DNA double-strand breaks (DSBs) by direct ligation. NHEJ involves binding of the KU heterodimer to double-stranded DNA ends, recruitment of DNA-PKcs (MRX complex in yeast), processing of ends, and recruitment of the DNA ligase IV (LIG4)-XRCC4 complex, which brings about ligation. A recent study shows that bacteria accomplish NHEJ using just two proteins (Ku and DNA ligase), whereas eukaryotes require many factors. NHEJ repairs DSBs at all stages of the cell cycle, bringing about the ligation of two DNA DSBs without the need for sequence homology, and so is error-prone.

Genes:
D3H65_32245: Ku protein [K10979]
D3H65_32250: DNA polymerase LigD [K01971; EC 6.5.1.1]
ligD (D3H65_02285): DNA ligase D [K01971; EC 6.5.1.1]
